A KEGG organism pathway
Organism: Salmo trutta (river trout) (Eukaryotes > Animals > Fishes > other Teleostei)
Genes are placed on KEGG's reference pathway by orthology. The organism may not use every step.

[Reactions]
* Capecitabine (JAN/USP/INN) => 5'-Deoxy-5-fluorocytidine. Capecitabine + H2O <=> 5'-Deoxy-5-fluorocytidine + 1-Pentanol + CO2 (R08220, EC 3.1.1.1). Catalysed by carboxylesterase 2: ces2b (115197354).
* 5'-Deoxy-5-fluorocytidine => Doxifluridine (JP19/INN). 5'-Deoxy-5-fluorocytidine + H2O <=> 5'-Deoxy-5-fluorouridine + Ammonia (R08221, EC 3.5.4.5). Catalysed by cytidine deaminase: 115151061, 115165627, zgc:103586 (115198292).
* Doxifluridine (JP19/INN) => Fluorouracil (JP19/USP/INN). 5'-Deoxy-5-fluorouridine + Orthophosphate <=> 5-FU + 5-Deoxyribose-1-phosphate (R08222, EC 2.4.2.4). Catalysed by thymidine phosphorylase: 115188366, 115188367, 115188413, 115188414.
* Fluorouracil (JP19/USP/INN) => 5,6-Dihydro-5-fluorouracil. 5-FU + NADPH + H+ <=> 5,6-Dihydro-5-fluorouracil + NADP+ (R08226, EC 1.3.1.2). Catalysed by dihydropyrimidine dehydrogenase (NADP+): dpyda (115153181), dpydb (115156802).
* 5,6-Dihydro-5-fluorouracil => alpha-Fluoro-beta-ureidopropionic acid. 5,6-Dihydro-5-fluorouracil + H2O <=> alpha-Fluoro-beta-ureidopropionic acid (R08227, EC 3.5.2.2). Catalysed by dihydropyrimidinase: dpys (115176361).
* alpha-Fluoro-beta-ureidopropionic acid => alpha-Fluoro-beta-alanine. alpha-Fluoro-beta-ureidopropionic acid + H2O <=> alpha-Fluoro-beta-alanine + CO2 + Ammonia (R08228, EC 3.5.1.6). Catalysed by beta-ureidopropionase: upb1 (115199960).
* Fluorouracil (JP19/USP/INN) <=> 5-Fluorouridine. 5-FU + alpha-D-Ribose 1-phosphate <=> 5-Fluorouridine + Orthophosphate (R08229, EC 2.4.2.3). Catalysed by uridine phosphorylase: 115156376, upp2 (115160702), 115187679, 115187694.
* 5-Fluorouridine => 5-Fluorouridine monophosphate. 5-Fluorouridine + ATP <=> 5-Fluorouridine monophosphate + ADP (R08232, EC 2.7.1.48). Catalysed by uridine kinase: uck2b (115157511), 115158683, uck1 (115159931), uckl1a (115165720), uckl1b (115168507), 115174758, 115192263, si:ch211-243j20.2 (115192315), 115203743.
* 5-Fluorouridine monophosphate => 5-Fluorouridine diphosphate. ATP + 5-Fluorouridine monophosphate <=> ADP + 5-Fluorouridine diphosphate (R11891, EC 2.7.4.14). Catalysed by UMP-CMP kinase: 115156677.
* 5-Fluorouridine diphosphate => 5-Fluorodeoxyuridine diphosphate. 5-Fluorodeoxyuridine diphosphate + Thioredoxin disulfide + H2O <=> 5-Fluorouridine diphosphate + Thioredoxin (R11893, EC 1.17.4.1). Catalysed by ribonucleoside-diphosphate reductase subunit M1: 115148980, 115154439; ribonucleoside-diphosphate reductase subunit M2: 115174977, rrm2b (115176241), rrm2 (115194956).
* 5-Fluorodeoxyuridine diphosphate => 5-Fluorodeoxyuridine triphosphate. ATP + 5-Fluorodeoxyuridine diphosphate <=> ADP + 5-Fluorodeoxyuridine triphosphate (R11895, EC 2.7.4.6). Catalysed by nucleoside-diphosphate kinase: nme6 (115150481), nme7 (115151437), 115156592, nme4 (115170735), nme3 (115170738), 115171041, 115197180, nme2a (115201228), 115207528.
* 5-Fluorodeoxyuridine triphosphate => 5-Fluorodeoxyuridine monophosphate. 5-Fluorodeoxyuridine triphosphate + H2O <=> 5-Fluorodeoxyuridine monophosphate + Diphosphate (R11896, EC 3.6.1.23). Catalysed by dUTP diphosphatase: dut (115166951), 115203354.
* 5-Fluorodeoxyuridine monophosphate => 5-Fluorodeoxyuridine diphosphate. ATP + 5-Fluorodeoxyuridine monophosphate <=> ADP + 5-Fluorodeoxyuridine diphosphate (R11892, EC 2.7.4.14). Catalysed by UMP-CMP kinase: 115156677.
* 5-Fluorouridine diphosphate => 5-Fluorouridine triphosphate. ATP + 5-Fluorouridine diphosphate <=> ADP + 5-Fluorouridine triphosphate (R11894, EC 2.7.4.6). Catalysed by nucleoside-diphosphate kinase: nme6, nme7, 115156592, nme4, nme3, 115171041, 115197180, nme2a, 115207528.
* Fluorouracil (JP19/USP/INN) <=> Floxuridine (USP/INN). 5-FU + 2-Deoxy-D-ribose 1-phosphate <=> 5-Fluorodeoxyuridine + Orthophosphate (R08230, EC 2.4.2.4). Catalysed by thymidine phosphorylase: 115188366, 115188367, 115188413, 115188414.
* Floxuridine (USP/INN) => 5-Fluorodeoxyuridine monophosphate. 5-Fluorodeoxyuridine + ATP <=> 5-Fluorodeoxyuridine monophosphate + ADP (R08233, EC 2.7.1.21). Catalysed by thymidine kinase: 115147547, 115167405, 115184174, tk2 (115202906).
* Fluorouracil (JP19/USP/INN) => 5-Fluorouridine monophosphate. 5-FU + 5-Phospho-alpha-D-ribose 1-diphosphate <=> 5-Fluorouridine monophosphate + Diphosphate (R08231, EC 2.4.2.10). Catalysed by uridine monophosphate synthetase: 115156098, umps (115160685).
* Mercaptopurine (INN) => 6-Thiourate. 6-Mercaptopurine + 2 H2O + 2 Oxygen <=> 6-Thiourate + 2 Hydrogen peroxide (R08235, EC 1.17.3.2). Catalysed by xanthine dehydrogenase/oxidase: xdh (115172967).
* Mercaptopurine (INN) => 6-Methylmercaptopurine. 6-Mercaptopurine + S-Adenosyl-L-methionine <=> 6-Methylmercaptopurine + S-Adenosyl-L-homocysteine (R08236, EC 2.1.1.67). Catalysed by thiopurine S-methyltransferase: 115175993.
* 6-Thioinosine-5'-monophosphate => 6-Methylthiopurine 5'-monophosphate ribonucleotide. 6-Thioinosine-5'-monophosphate + S-Adenosyl-L-methionine <=> 6-Methylthiopurine 5'-monophosphate ribonucleotide + S-Adenosyl-L-homocysteine (R08239, EC 2.1.1.67). Catalysed by thiopurine S-methyltransferase: 115175993.
* 6-Thioinosine-5'-monophosphate => 6-Thioxanthine 5'-monophosphate. 6-Thioinosine-5'-monophosphate + NAD+ + H2O <=> 6-Thioxanthine 5'-monophosphate + NADH + H+ (R08240, EC 1.1.1.205). Catalysed by IMP dehydrogenase: 115196661.
* 6-Thioxanthine 5'-monophosphate => 6-Thioguanosine monophosphate. 6-Thioxanthine 5'-monophosphate + ATP + L-Glutamine + H2O <=> 6-Thioguanosine monophosphate + AMP + Diphosphate + L-Glutamate (R08244, EC 6.3.5.2). Catalysed by GMP synthase (glutamine-hydrolysing): 115163755, gmps (115206631).
* 6-Thioguanosine monophosphate => 6-Methylthioguanosine monophosphate. 6-Thioguanosine monophosphate + S-Adenosyl-L-methionine <=> 6-Methylthioguanosine monophosphate + S-Adenosyl-L-homocysteine (R08246, EC 2.1.1.67). Catalysed by thiopurine S-methyltransferase: 115175993.
* 6-Mercaptopurine ribonucleoside triphosphate => 6-Thioinosine-5'-monophosphate. 6-Mercaptopurine ribonucleoside triphosphate + H2O <=> 6-Thioinosine-5'-monophosphate + Diphosphate (R08243, EC 3.6.1.66). Catalysed by XTP/dITP diphosphohydrolase: itpa (115192428).
* Hepatotoxins => R-S-Glutathione. Hepatotoxins + Glutathione <=> R-S-Glutathione (R11905, EC 2.5.1.18). Catalysed by glutathione S-transferase: gsto1 (115153221), 115153441, 115157253, gstt1a (115164677), 115168693, 115169530, mgst2 (115172298), mgst3b (115172709), 115175606, gstr (115176284), 115183157, mgst1.1 (115183158), gstt2 (115199791), 115201613, 115203764; glutathione S-transferase P: 115170171, 115205084, 115205085.
* Irinotecan (INN) => SN-38. Irinotecan + H2O <=> SN-38 + 1,4'-Bipiperidine-1'-carboxylic acid (R08255, EC 3.1.1.1). Catalysed by carboxylesterase 2: ces2b.
* SN-38 => SN38 glucuronide. SN-38 + UDP-glucuronate <=> SN38 glucuronide + UDP (R08259, EC 2.4.1.17). Catalysed by glucuronosyltransferase: 115149535, 115153822, 115155904, 115156056, 115159965, 115167324, 115170273, ugt5g1 (115194347), 115197690.
* SN38 glucuronide => SN-38. SN38 glucuronide + H2O <=> SN-38 + D-Glucuronate (R08260, EC 3.2.1.31). Catalysed by beta-glucuronidase: 115148427, gusb (115153890).
* NPC => SN-38. NPC + H2O <=> SN-38 + 4-Amino-1-piperidinecarboxylic acid (R08258, EC 3.1.1.1). Catalysed by carboxylesterase 2: ces2b.

This pathway is Drug metabolism - other enzymes - Salmo trutta (river trout).
KEGG pathway stru00983
Class: Metabolism > Xenobiotics biodegradation and metabolism
